L-methionine biosynthesis via de novo pathway in Spirosoma telluris

Class: Amino-acid biosynthesis. Proteins placed by automatic annotation (unreviewed entries).

Sub-pathway: L-homocysteine from O-succinyl-L-homoserine
Step 1 of 1. Genes: metZ (HMF3257_08885, A0A327NJ58)
  O-succinyl-L-homoserine + hydrogen sulfide = L-homocysteine + succinate [RHEA:27826]

Sub-pathway: L-homoserine from L-aspartate
Step 1 of 3: aspartate kinase (EC 2.7.2.4). Genes: HMF3257_23010 (A0A327NU62), HMF3257_22395 (A0A327NWZ7)
  L-aspartate + ATP = 4-phospho-L-aspartate + ADP [RHEA:23776]
Step 2 of 3: aspartate-semialdehyde dehydrogenase (EC 1.2.1.11). Genes: asd (HMF3257_24865, A0A327NRZ1)
  L-aspartate 4-semialdehyde + phosphate + NADP(+) = 4-phospho-L-aspartate + NADPH + H(+) [RHEA:24284]

Sub-pathway: O-acetyl-L-homoserine from L-homoserine
Step 1 of 1: homoserine O-acetyltransferase (EC 2.3.1.31). Genes: metX (HMF3257_18420, A0A327NSC1)
  L-homoserine + acetyl-CoA = O-acetyl-L-homoserine + CoA [RHEA:13701]
